# Secondary metabolism > phenolics > lignan biosynthesis

Organism: Chenopodium quinoa
Source: MapMan bin assignment (MapMan store resource 546)

Secondary metabolism > phenolics > lignan biosynthesis > pinoresinol/lariciresinol reductase (PLR) (2):
aur62027331-ra, aur62007401-ra

Secondary metabolism > phenolics > lignan biosynthesis > stereoselective coupling control protein (DIRIGENT) (3):
aur62002972-ra, aur62019778-ra, aur62010779-ra

Identifier: 9.2.3
Parent bin: Secondary metabolism > phenolics
Child terms with annotated genes: Secondary metabolism > phenolics > lignan biosynthesis > pinoresinol/lariciresinol reductase (PLR) (2); Secondary metabolism > phenolics > lignan biosynthesis > stereoselective coupling control protein (DIRIGENT) (3)
